Tricarboxylic acid cycle in Pseudomonas bijieensis

Class: Carbohydrate metabolism. Proteins placed by automatic annotation (unreviewed entries).

Sub-pathway: succinate from succinyl-CoA (ligase route)
Step 1 of 1: succinate--CoA ligase (ADP-forming) (EC 6.2.1.5); succinate--CoA ligase (GDP-forming) (EC 6.2.1.4). Genes: sucD (GN234_26400, A0A6N1CL03), sucC (GN234_26395, A0A6N1CUG7)
  succinate + ATP + CoA = succinyl-CoA + ADP + phosphate [RHEA:17661]
  GTP + succinate + CoA = succinyl-CoA + GDP + phosphate [RHEA:22120]

Sub-pathway: fumarate from succinate (eukaryal route)
Step 1 of 1: succinate dehydrogenase (EC 1.3.5.1). Genes: GN234_26370 (A0A6N1CK92)
  a quinone + succinate = fumarate + a quinol [RHEA:40523]

Sub-pathway: (S)-malate from fumarate
Step 1 of 1: fumarate hydratase (EC 4.2.1.2). Genes: fumC (GN234_10050, A0A6N1CEB7), fumC (GN234_13640, A0A6N1CTI8)
  (S)-malate = fumarate + H2O [RHEA:12460]

Sub-pathway: oxaloacetate from (S)-malate (quinone route)
Step 1 of 1: malate dehydrogenase (quinone) (EC 1.1.5.4). Genes: mqo (GN234_02135, A0A6N1C987), mqo (GN234_23295, A0A6N1CIT3)
  (S)-malate + a quinone = a quinol + oxaloacetate [RHEA:46012]

Sub-pathway: isocitrate from oxaloacetate
Step 1 of 2: citrate synthase (unknown stereospecificity) (EC 2.3.3.16); citrate (Si)-synthase (EC 2.3.3.1). Genes: gltA (GN234_26355, A0A6N1CK94)
  oxaloacetate + acetyl-CoA + H2O = citrate + CoA + H(+) [RHEA:16845]
Step 1 of 2: citrate synthase (unknown stereospecificity) (EC 2.3.3.16); citrate (Si)-synthase (EC 2.3.3.1); 2-methylcitrate synthase (EC 2.3.3.5). Genes: prpC (GN234_27390, A0A6N1CKY6)
  oxaloacetate + acetyl-CoA + H2O = citrate + CoA + H(+) [RHEA:16845]
  propanoyl-CoA + oxaloacetate + H2O = (2S,3S)-2-methylcitrate + CoA + H(+) [RHEA:23780]
Step 2 of 2: aconitate hydratase (EC 4.2.1.3). Genes: acnA (GN234_08860, A0A6N1CKM7)
  citrate = D-threo-isocitrate [RHEA:10336]
Step 2 of 2: aconitate hydratase (EC 4.2.1.3); 2-methylisocitrate dehydratase (EC 4.2.1.99). Genes: acnB (GN234_05690, A0A6N1CQ23)
  citrate = D-threo-isocitrate [RHEA:10336]
  (2S,3R)-3-hydroxybutane-1,2,3-tricarboxylate = 2-methyl-cis-aconitate + H2O [RHEA:17941]

Not placed at a step:
Other members. Genes: sdhD (GN234_26365, A0A6N1CMZ7)
